Organism: Rattus norvegicus (translated from human by orthology)
Evidence: text mining, prediction, high-throughput screens or automatic expansion of pathway diagrams; not curated as such by hand

Text-mined or predicted regulation:
Transcription factors without a cited paper, each regulates transcription of [this gene product]: A0A8I5ZMQ8, Fos [PAZAR, DoRothEA confidence D]; Hnf4a [ARACNe-GTEx, PAZAR, DoRothEA confidence D]

Target: Tro
Identifier: M0R5Z6